Organism: Solanum lycopersicum. Proteins placed by automatic annotation (unreviewed entries).

Sub-pathway: trans-cinnamate from L-phenylalanine
Step 1 of 1: phenylalanine ammonia-lyase (EC 4.3.1.24); phenylalanine/tyrosine ammonia-lyase (EC 4.3.1.25). Genes: Solyc03g036470.2 (A0A3Q7FGA3), PAL2 (A0A3Q7GQY4), LOC101243656 (A0A3Q7IPA2), Solyc00g282510.2 (A0A494GAA4)
  L-phenylalanine = (E)-cinnamate + NH4(+) [RHEA:21384]

Not placed at a step:
Other members. Genes: Solyc03g042560.2 (A0A3Q7FJ27), Solyc03g078280.2 (A0A3Q7FLY6), Solyc03g036473.1 (A0A3Q7G5M0), Solyc03g071857.1 (A0A3Q7G8S1), Solyc09g007900.3 (A0A3Q7HW47), Solyc09g007910.3 (A0A3Q7HWL4), Solyc10g011920.2 (A0A3Q7ID95)

Pathway: trans-cinnamate biosynthesis (phenylpropanoid metabolism) in Solanum lycopersicum.
